Clusters of the STRING functional association network
Organism: Oryza barthii

Iron-sulfur cluster assembly, and Mo-molybdopterin cofactor sulfurase activity: A0A0D3EIP1, A0A0D3EJ57, A0A0D3ES48, A0A0D3EUU1, A0A0D3EVT7, A0A0D3F5Z4, A0A0D3FHR6, A0A0D3G3E9, A0A0D3GAZ1, A0A0D3GJR6, A0A0D3GKA2, A0A0D3GV16, A0A0D3H2T6, A0A0D3H5I3, A0A0D3H7A1, A0A0D3HTE4, A0A0D3HU82, A0A0D3HWA2
[2Fe-2S] cluster assembly, and Iron incorporation into metallo-sulfur cluster: A0A0D3EIP1, A0A0D3ES48, A0A0D3EUU1, A0A0D3F5Z4, A0A0D3GAZ1, A0A0D3GV16, A0A0D3H5I3, A0A0D3H7A1, A0A0D3HTE4, A0A0D3HU82
[2Fe-2S] cluster assembly, and Ferroxidase activity: A0A0D3ES48, A0A0D3EUU1, A0A0D3GV16, A0A0D3H5I3, A0A0D3H7A1
Mixed, incl. KIP1-like protein, and Salt stress response/antifungal: A0A0D3EK12, A0A0D3FKG0, A0A0D3GAE4, A0A0D3H7D4, A0A0D3HB65
[2Fe-2S] cluster assembly, and Cysteine desulfurase: A0A0D3EIP1, A0A0D3F5Z4, A0A0D3GAZ1, A0A0D3HTE4, A0A0D3HU82
BolA protein, and Glutaredoxin, PICOT-like: A0A0D3EK63, A0A0D3ETP7, A0A0D3EWP6, A0A0D3F804, A0A0D3FRF0, A0A0D3G1M3, A0A0D3G1V3, A0A0D3GGS7, A0A0D3H4F7, A0A0D3HRZ3
BolA protein, and Glutaredoxin, PICOT-like: A0A0D3EWP6, A0A0D3FRF0, A0A0D3GGS7, A0A0D3H4F7, A0A0D3HRZ3
Mixed, incl. Mrp, conserved site, and CIA complex: A0A0D3ETE7, A0A0D3EYE0, NBP35, A0A0D3FI40, A0A0D3FP28, A0A0D3FPN8, NBP35-2, A0A0D3FZM7, A0A0D3GMW7, A0A0D3GP80
CIA complex, and MIP18 family: A0A0D3FP28, A0A0D3FPN8, A0A0D3FZM7, A0A0D3GMW7, A0A0D3GP80
D-cysteine desulfhydrase activity, and Amidohydrolase family: A0A0D3EM49, A0A0D3EMQ7, A0A0D3ESU8, A0A0D3FB25, A0A0D3HUC4
Lipoic acid metabolism, and Tricarboxylic acid biosynthetic process: LIP1P, A0A0D3EUH4, A0A0D3FHV6, A0A0D3FWJ7, LIP1P-2, A0A0D3GJQ1, A0A0D3H0L0, A0A0D3H5Z9, A0A0D3HWD5, A0A0D3HWR6
Lipoic acid metabolism: A0A0D3EUH4, A0A0D3FHV6, A0A0D3FWJ7, LIP1P-2, A0A0D3HWD5
Ascorbate and aldarate metabolism, and FAD-linked oxidase-like, C-terminal: A0A0D3EJA5, A0A0D3EKH6, A0A0D3ELY2, A0A0D3EQP3, A0A0D3ESN3, A0A0D3EVG3, A0A0D3EVR5, A0A0D3EVS1, A0A0D3F025, A0A0D3F026, A0A0D3F2J3, A0A0D3F3N1, A0A0D3F6B3, A0A0D3F9H7, A0A0D3FAX7, A0A0D3FH32, A0A0D3FI38, A0A0D3FKF6, A0A0D3FUM1, A0A0D3FW25, A0A0D3FZS7, A0A0D3G1I3, A0A0D3G2J9, A0A0D3G5L4, A0A0D3G6X5, A0A0D3G943, A0A0D3GE37, A0A0D3GHZ2, A0A0D3GHZ4, A0A0D3GI17, A0A0D3GN52, A0A0D3GVC4, A0A0D3GVR2, A0A0D3GWD9, A0A0D3GX51, A0A0D3H274, A0A0D3H2A4, A0A0D3H2X3, A0A0D3H353, A0A0D3H618, A0A0D3H7M6, A0A0D3H8P9, A0A0D3H8Y2, A0A0D3H9G3, A0A0D3HA64, A0A0D3HEV0, A0A0D3HI31, A0A0D3HNJ7, A0A0D3HQH6, A0A0D3HR92, A0A0D3HS13
Mixed, incl. Heme-binding peroxidase Ccp1-like, and D-arabinono-1,4-lactone oxidase: A0A0D3ESN3, A0A0D3EVG3, A0A0D3F6B3, A0A0D3F9H7, A0A0D3FH32, A0A0D3FKF6, A0A0D3FUM1, A0A0D3FW25, A0A0D3FZS7, A0A0D3G2J9, A0A0D3G943, A0A0D3GHZ2, A0A0D3GHZ4, A0A0D3GVC4, A0A0D3GVR2, A0A0D3GWD9, A0A0D3H274, A0A0D3H2A4, A0A0D3H2X3, A0A0D3H353, A0A0D3H618, A0A0D3H8P9, A0A0D3H9G3, A0A0D3HA64, A0A0D3HI31, A0A0D3HR92, A0A0D3HS13
Mixed, incl. Heme-binding peroxidase Ccp1-like, and Monodehydroascorbate reductase (NADH) activity: A0A0D3ESN3, A0A0D3EVG3, A0A0D3F6B3, A0A0D3F9H7, A0A0D3FH32, A0A0D3FKF6, A0A0D3FW25, A0A0D3FZS7, A0A0D3G2J9, A0A0D3G943, A0A0D3GHZ2, A0A0D3GHZ4, A0A0D3GVC4, A0A0D3GWD9, A0A0D3H2A4, A0A0D3H2X3, A0A0D3H353, A0A0D3H9G3, A0A0D3HA64, A0A0D3HI31, A0A0D3HR92, A0A0D3HS13
Mixed, incl. L-ascorbate peroxidase activity, and D-arabinono-1,4-lactone oxidase: A0A0D3ESN3, A0A0D3EVG3, A0A0D3F9H7, A0A0D3FKF6, A0A0D3FW25, A0A0D3G943, A0A0D3GHZ2, A0A0D3GHZ4, A0A0D3GVC4, A0A0D3H2X3, A0A0D3H353, A0A0D3HA64, A0A0D3HI31, A0A0D3HR92, A0A0D3HS13
Mixed, incl. Monodehydroascorbate reductase (NADH) activity, and L-ascorbate oxidase, plants: A0A0D3ESN3, A0A0D3EVG3, A0A0D3F9H7, A0A0D3FKF6, A0A0D3GHZ2, A0A0D3GHZ4, A0A0D3GVC4, A0A0D3H2X3, A0A0D3H353, A0A0D3HA64
L-ascorbate oxidase, plants, and L-gulonolactone oxidase, plant: A0A0D3ESN3, A0A0D3EVG3, A0A0D3GHZ2, A0A0D3GHZ4, A0A0D3H353
Class I peroxidase, and Dehydroascorbate reductases DHAR1/2/3/4: A0A0D3F6B3, A0A0D3FH32, A0A0D3FZS7, A0A0D3G2J9, A0A0D3GWD9
Mixed, incl. Cyclin-dependent protein kinase activity, and Receptor-like kinase WAK-like: A0A0D3EIY9, A0A0D3EMU2, A0A0D3F4E6, A0A0D3F5B6, A0A0D3FC59, A0A0D3FCF3, A0A0D3FS58, A0A0D3FUR6, A0A0D3FUT4, A0A0D3FV98, A0A0D3FZQ6, A0A0D3G4S3, A0A0D3G551, A0A0D3G9U5, A0A0D3GHQ2, A0A0D3GK94, A0A0D3H5I5, A0A0D3H5J6, A0A0D3H5R3, A0A0D3H5V1, A0A0D3HA23, A0A0D3HAP8, A0A0D3HB85, A0A0D3HBA3, A0A0D3HDS1, A0A0D3HKI8, A0A0D3HN03, A0A0D3HRS1, A0A0D3HTW4, A0A0D3HWJ8, A0A0D3HWK9
Mixed, incl. Cyclin-dependent protein kinase activity, and Receptor-like kinase WAK-like: A0A0D3EMU2, A0A0D3F4E6, A0A0D3F5B6, A0A0D3FCF3, A0A0D3FS58, A0A0D3FUR6, A0A0D3FUT4, A0A0D3FV98, A0A0D3FZQ6, A0A0D3G4S3, A0A0D3G551, A0A0D3G9U5, A0A0D3GK94, A0A0D3H5J6, A0A0D3H5R3, A0A0D3H5V1, A0A0D3HA23, A0A0D3HB85, A0A0D3HBA3, A0A0D3HDS1, A0A0D3HKI8, A0A0D3HN03, A0A0D3HTW4, A0A0D3HWJ8, A0A0D3HWK9
Mixed, incl. FAD-linked oxidase-like, C-terminal, and Methylglyoxal catabolic process to lactate: A0A0D3EJA5, A0A0D3EKH6, A0A0D3EQP3, A0A0D3EVS1, A0A0D3F026, A0A0D3F2J3, A0A0D3F3N1, A0A0D3FAX7, A0A0D3FI38, A0A0D3G1I3, A0A0D3G5L4, A0A0D3G6X5, A0A0D3GE37, A0A0D3GI17, A0A0D3GN52, A0A0D3GX51, A0A0D3H7M6, A0A0D3H8Y2, A0A0D3HEV0, A0A0D3HNJ7
Methylglyoxal catabolic process to lactate, and FAD-linked oxidase-like, C-terminal: A0A0D3EJA5, A0A0D3EKH6, A0A0D3F2J3, A0A0D3F3N1, A0A0D3FAX7, A0A0D3FI38, A0A0D3G1I3, A0A0D3G5L4, A0A0D3G6X5, A0A0D3GE37, A0A0D3GI17, A0A0D3GN52, A0A0D3GX51, A0A0D3H8Y2, A0A0D3HNJ7
Methylglyoxal catabolic process to lactate, and Deglycase PfpI: A0A0D3EJA5, A0A0D3F3N1, A0A0D3FI38, A0A0D3G1I3, A0A0D3G5L4, A0A0D3GI17, A0A0D3GN52, A0A0D3GX51, A0A0D3H8Y2, A0A0D3HNJ7
Lactoylglutathione lyase activity: A0A0D3F3N1, A0A0D3FI38, A0A0D3G1I3, A0A0D3G5L4, A0A0D3GX51
Mixed, incl. Calcium-binding EGF-like domain, and Cyclin-dependent protein kinase activity: A0A0D3EMU2, A0A0D3F4E6, A0A0D3F5B6, A0A0D3FCF3, A0A0D3FS58, A0A0D3FZQ6, A0A0D3G4S3, A0A0D3G9U5, A0A0D3GK94, A0A0D3H5V1, A0A0D3HA23, A0A0D3HKI8, A0A0D3HN03, A0A0D3HTW4, A0A0D3HWK9
Multicopper oxidase, and Heme oxidation: A0A0D3EJ51, A0A0D3EJ52, A0A0D3EJ53, A0A0D3EJ56, A0A0D3ENN2, A0A0D3EPZ3, A0A0D3ERL4, A0A0D3ESZ8, A0A0D3EUV8, A0A0D3EW32, A0A0D3EW33, A0A0D3EW47, A0A0D3EWA2, A0A0D3EYN9, A0A0D3EZQ5, A0A0D3EZQ6, A0A0D3F750, A0A0D3F936, A0A0D3FAI4, A0A0D3FJF8, A0A0D3FYX2, A0A0D3G2V9, A0A0D3G8K3, A0A0D3G8K5, A0A0D3G9G7, A0A0D3GBR0, A0A0D3GGL9, A0A0D3GIF8, A0A0D3GJX3, A0A0D3GRH6, A0A0D3GWG3, A0A0D3HC71, A0A0D3HCK4, A0A0D3HFG7, A0A0D3HH77, A0A0D3HKC6, A0A0D3HLZ6, A0A0D3HPC1, A0A0D3HSA3, A0A0D3HSZ7, A0A0D3HT08, A0A0D3HVQ0
Multicopper oxidase, and Heme oxidation: A0A0D3EJ51, A0A0D3ENN2, A0A0D3EPZ3, A0A0D3ERL4, A0A0D3ESZ8, A0A0D3EUV8, A0A0D3EW32, A0A0D3EW33, A0A0D3EW47, A0A0D3EWA2, A0A0D3EYN9, A0A0D3EZQ5, A0A0D3EZQ6, A0A0D3F750, A0A0D3F936, A0A0D3FAI4, A0A0D3FJF8, A0A0D3FYX2, A0A0D3G2V9, A0A0D3G8K3, A0A0D3G8K5, A0A0D3G9G7, A0A0D3GBR0, A0A0D3GGL9, A0A0D3GIF8, A0A0D3GRH6, A0A0D3GWG3, A0A0D3HCK4, A0A0D3HFG7, A0A0D3HH77, A0A0D3HKC6, A0A0D3HPC1, A0A0D3HSA3, A0A0D3HSZ7, A0A0D3HT08, A0A0D3HVQ0
Multicopper oxidase, and Nitrate transporter: A0A0D3ENN2, A0A0D3EPZ3, A0A0D3ESZ8, A0A0D3EW32, A0A0D3EZQ5, A0A0D3EZQ6, A0A0D3F750, A0A0D3FAI4, A0A0D3FYX2, A0A0D3G2V9, A0A0D3GBR0, A0A0D3GRH6, A0A0D3GWG3, A0A0D3HCK4, A0A0D3HFG7, A0A0D3HKC6, A0A0D3HPC1, A0A0D3HSA3, A0A0D3HSZ7, A0A0D3HT08, A0A0D3HVQ0
Mixed, incl. Major sperm protein (MSP) domain, and EGF-type aspartate/asparagine hydroxylation site: A0A0D3F4E6, A0A0D3G4S3, A0A0D3GK94, A0A0D3HA23, A0A0D3HKI8
Mixed, incl. Nitrate transporter, and High-affinity nitrate transporter: A0A0D3ENN2, A0A0D3EPZ3, A0A0D3ESZ8, A0A0D3EZQ5, A0A0D3EZQ6, A0A0D3F750, A0A0D3FYX2, A0A0D3GBR0, A0A0D3HCK4, A0A0D3HPC1, A0A0D3HSZ7
Nitrate transporter, and Copper binding proteins, plastocyanin/azurin family: A0A0D3ENN2, A0A0D3EPZ3, A0A0D3ESZ8, A0A0D3EZQ5, A0A0D3EZQ6, A0A0D3GBR0
Mixed, incl. Ferroportin-1, and Ascorbate oxidase homologue, first cupredoxin domain: A0A0D3EW32, A0A0D3G2V9, A0A0D3GWG3, A0A0D3HFG7, A0A0D3HSA3, A0A0D3HT08
Heme oxidation, and Laccase: A0A0D3EUV8, A0A0D3EW33, A0A0D3EWA2, A0A0D3EYN9, A0A0D3FJF8, A0A0D3G8K3, A0A0D3G9G7, A0A0D3GGL9, A0A0D3GIF8, A0A0D3HH77
Heme oxidation, and Ferroxidase activity: A0A0D3EUV8, A0A0D3EYN9, A0A0D3FJF8, A0A0D3GIF8, A0A0D3HH77
Mixed, incl. NADP-dependent oxidoreductase domain superfamily, and Medium-chain dehydrogenase/reductase: A0A0D3EPG5, A0A0D3ERA4, A0A0D3EUL7, A0A0D3EUV3, A0A0D3EVR4, A0A0D3EX95, A0A0D3F014, A0A0D3F078, A0A0D3F1J1, A0A0D3F4N1, A0A0D3FC28, A0A0D3FCZ5, A0A0D3FFY6, A0A0D3FG50, A0A0D3FL89, A0A0D3FTG0, A0A0D3FTV3, A0A0D3FUA8, A0A0D3FUB0, A0A0D3FUB7, A0A0D3FUC5, A0A0D3FWE1, A0A0D3FWE3, A0A0D3FWE4, A0A0D3FXH4, MENG, A0A0D3FZ76, A0A0D3G5B9, A0A0D3G8I7, A0A0D3G8W4, A0A0D3G9H1, A0A0D3GIF7, A0A0D3GM57, A0A0D3GM59, A0A0D3GNM3, A0A0D3GW72, A0A0D3H5H7, A0A0D3H7W8, A0A0D3HAJ8, A0A0D3HAJ9, A0A0D3HAK1, A0A0D3HD26, A0A0D3HDQ2, A0A0D3HE10, A0A0D3HE14, A0A0D3HFM9, A0A0D3HK73, A0A0D3HNV5, A0A0D3HPB9, A0A0D3HPE6, A0A0D3HQC1, A0A0D3HRR1, A0A0D3HSM7, A0A0D3HSM8, A0A0D3HSN0, A0A0D3HSN2, A0A0D3HSN4, A0A0D3HSN5, A0A0D3HT05, A0A0D3HWH1
Mixed, incl. NADP-dependent oxidoreductase domain superfamily, and Medium-chain dehydrogenase/reductase: A0A0D3EPG5, A0A0D3ERA4, A0A0D3EUL7, A0A0D3EUV3, A0A0D3EVR4, A0A0D3F014, A0A0D3F078, A0A0D3F1J1, A0A0D3F4N1, A0A0D3FC28, A0A0D3FCZ5, A0A0D3FFY6, A0A0D3FG50, A0A0D3FL89, A0A0D3FTG0, A0A0D3FTV3, A0A0D3FUA8, A0A0D3FUB0, A0A0D3FUB7, A0A0D3FUC5, A0A0D3FWE1, A0A0D3FWE3, A0A0D3FWE4, A0A0D3FXH4, MENG, A0A0D3FZ76, A0A0D3G5B9, A0A0D3G8I7, A0A0D3G8W4, A0A0D3G9H1, A0A0D3GIF7, A0A0D3GM57, A0A0D3GM59, A0A0D3GW72, A0A0D3H5H7, A0A0D3H7W8, A0A0D3HAJ8, A0A0D3HAJ9, A0A0D3HAK1, A0A0D3HD26, A0A0D3HDQ2, A0A0D3HE10, A0A0D3HE14, A0A0D3HFM9, A0A0D3HNV5, A0A0D3HPE6, A0A0D3HQC1, A0A0D3HSM7, A0A0D3HSM8, A0A0D3HSN0, A0A0D3HSN2, A0A0D3HSN4, A0A0D3HSN5, A0A0D3HT05, A0A0D3HWH1
NADP-dependent oxidoreductase domain superfamily, and Pyridoxine metabolic process: A0A0D3ERA4, A0A0D3EUL7, A0A0D3EVR4, A0A0D3F014, A0A0D3F078, A0A0D3F1J1, A0A0D3F4N1, A0A0D3FC28, A0A0D3FCZ5, A0A0D3FFY6, A0A0D3FG50, A0A0D3FL89, A0A0D3FTG0, A0A0D3FTV3, A0A0D3FUA8, A0A0D3FUB0, A0A0D3FUB7, A0A0D3FUC5, A0A0D3FWE1, A0A0D3FWE3, A0A0D3FWE4, A0A0D3FXH4, A0A0D3FZ76, A0A0D3G5B9, A0A0D3G8I7, A0A0D3G8W4, A0A0D3GM57, A0A0D3GM59, A0A0D3H5H7, A0A0D3H7W8, A0A0D3HAJ8, A0A0D3HAJ9, A0A0D3HAK1, A0A0D3HD26, A0A0D3HDQ2, A0A0D3HFM9, A0A0D3HNV5, A0A0D3HPE6, A0A0D3HQC1, A0A0D3HSM8, A0A0D3HSN4, A0A0D3HSN5, A0A0D3HT05, A0A0D3HWH1
NADP-dependent oxidoreductase domain superfamily, and Pyridoxine metabolic process: A0A0D3ERA4, A0A0D3EUL7, A0A0D3EVR4, A0A0D3F014, A0A0D3F078, A0A0D3F1J1, A0A0D3F4N1, A0A0D3FC28, A0A0D3FCZ5, A0A0D3FFY6, A0A0D3FG50, A0A0D3FL89, A0A0D3FTG0, A0A0D3FTV3, A0A0D3FUA8, A0A0D3FUB0, A0A0D3FUB7, A0A0D3FUC5, A0A0D3FWE1, A0A0D3FWE3, A0A0D3FWE4, A0A0D3FZ76, A0A0D3G5B9, A0A0D3G8I7, A0A0D3G8W4, A0A0D3GM57, A0A0D3GM59, A0A0D3H5H7, A0A0D3H7W8, A0A0D3HAJ8, A0A0D3HAJ9, A0A0D3HAK1, A0A0D3HD26, A0A0D3HDQ2, A0A0D3HFM9, A0A0D3HNV5, A0A0D3HPE6, A0A0D3HQC1, A0A0D3HWH1
NADP-dependent oxidoreductase domain superfamily, and Diaminopimelate biosynthetic process: A0A0D3ERA4, A0A0D3EUL7, A0A0D3EVR4, A0A0D3F014, A0A0D3F4N1, A0A0D3FC28, A0A0D3FFY6, A0A0D3FG50, A0A0D3FL89, A0A0D3FTG0, A0A0D3FUA8, A0A0D3FUB0, A0A0D3FUB7, A0A0D3FUC5, A0A0D3FWE1, A0A0D3FWE3, A0A0D3FWE4, A0A0D3FZ76, A0A0D3G8I7, A0A0D3G8W4, A0A0D3GM57, A0A0D3GM59, A0A0D3H5H7, A0A0D3HAJ8, A0A0D3HAJ9, A0A0D3HAK1, A0A0D3HDQ2, A0A0D3HNV5, A0A0D3HPE6
